Organism: Tropicibacter oceani YMD87, genome GCF_029958925.1 (Alphaproteobacteria); 2 of 3 orthologous groups of one pathway present.

- LipA, Lipoate synthase (COG0320; EC 2.8.1.8): QF118_RS14520 (WP_282299758.1, 316 aa)
- LipB, Lipoate-protein ligase B (COG0321; EC 2.3.1.181): QF118_RS15560 (WP_282299963.1, 222 aa)
Not found in this genome: LplA (COG0095)

Pathway or system: Lipoate biosynthesis.
